A KEGG organism pathway
Organism: Kaistella flava (ex Peng et al. 2021) (Prokaryotes > Bacteria > Bacteroidota > Kaistella)
The steps and any description are KEGG's general ones. This genome's genes are matched to them by orthology.
Only part of this genome's gene assignments is listed here.

## Reactions
* 4-Methylcatechol => 2-Hydroxy-5-methyl-cis,cis-muconic semialdehyde. 4-Methylcatechol + Oxygen <=> 2-Hydroxy-5-methyl-cis,cis-muconic semialdehyde (R05295, EC 1.13.11.2). Catalysed by catechol 2,3-dioxygenase: Q73A0000_01865.
* 2,3-Dihydroxytoluene => 2-Hydroxy-6-keto-2,4-heptadienoate. 2,3-Dihydroxytoluene + Oxygen <=> 2-Hydroxy-6-keto-2,4-heptadienoate (R04089, EC 1.13.11.2). Catalysed by catechol 2,3-dioxygenase: Q73A0000_01865.

Name of this pathway: Xylene degradation - Kaistella flava (ex Peng et al. 2021)
KEGG pathway kfa00622
Class: Metabolism > Xenobiotics biodegradation and metabolism
